A KEGG organism pathway
Organism: Metabacillus sediminis (Prokaryotes > Bacteria > Bacilli > Metabacillus)
The steps and any description are KEGG's general ones. This genome's genes are matched to them by orthology.
Only part of this genome's gene assignments is listed here.

Reaction sequence 1 (genes listed for only part of it)
(1) L-Valine <=> 3-Methyl-2-oxobutanoic acid. L-Valine + 2-Oxoglutarate <=> 3-Methyl-2-oxobutanoic acid + L-Glutamate (R01214, EC 2.6.1.42). Catalysed by branched-chain amino acid aminotransferase: ilvE (WCV65_14690).
(2) 3-Methyl-2-oxobutanoic acid => 2-Dehydropantoate. 5,10-Methylenetetrahydrofolate + 3-Methyl-2-oxobutanoic acid + H2O <=> Tetrahydrofolate + 2-Dehydropantoate (R01226, EC 2.1.2.11). Catalysed by 3-methyl-2-oxobutanoate hydroxymethyltransferase: panB (WCV65_12025).
(3) 2-Dehydropantoate <=> (R)-Pantoate. Reaction R02472.
(4) New starting compound: L-Aspartate => beta-Alanine. L-Aspartate <=> beta-Alanine + CO2 (R00489, EC 4.1.1.11). Catalysed by aspartate 1-decarboxylase: panD (WCV65_12015).
(5) (R)-Pantoate + beta-Alanine => Pantothenate. ATP + (R)-Pantoate + beta-Alanine <=> AMP + Diphosphate + Pantothenate (R02473, EC 6.3.2.1). Catalysed by pantoate--beta-alanine ligase: panC (WCV65_12020).

Further reactions
  Pantetheine 4'-phosphate <=> Dephospho-CoA. ATP + Pantetheine 4'-phosphate <=> Diphosphate + Dephospho-CoA (R03035, EC 2.7.7.3). Catalysed by pantetheine-phosphate adenylyltransferase: coaD (WCV65_09240).
  Dephospho-CoA => CoA. ATP + Dephospho-CoA <=> ADP + CoA (R00130, EC 2.7.1.24). Catalysed by dephospho-CoA kinase: coaE (WCV65_14955).
  3-Aminopropanal => beta-Alanine. 3-Aminopropanal + NAD+ + H2O <=> beta-Alanine + NADH + H+ (R00904, EC 1.2.1.3). Catalysed by aldehyde dehydrogenase (NAD+): WCV65_02040, WCV65_05670.
  CoA + Apo-[acyl-carrier protein] => Acyl-carrier protein + Adenosine 3',5'-bisphosphate. CoA + Apo-[acyl-carrier protein] <=> Adenosine 3',5'-bisphosphate + Acyl-carrier protein (R01625, EC 2.7.8.7). Catalysed by holo-[acyl-carrier protein] synthase: acpS (WCV65_01535).
  Pyruvate => (S)-2-Acetolactate. (S)-2-Acetolactate + CO2 <=> 2 Pyruvate (R00226, EC 2.2.1.6). Catalysed by acetolactate synthase I/II/III large subunit: ilvB (WCV65_14685); acetolactate synthase I/III small subunit: ilvN (WCV65_14680).
  (S)-2-Acetolactate => (R)-2,3-Dihydroxy-3-methylbutanoate. (R)-2,3-Dihydroxy-3-methylbutanoate + NADP+ <=> (S)-2-Acetolactate + NADPH + H+ (R04439, EC 1.1.1.86). Catalysed by ketol-acid reductoisomerase: ilvC (WCV65_14675).
  (R)-2,3-Dihydroxy-3-methylbutanoate => 3-Methyl-2-oxobutanoic acid. (R)-2,3-Dihydroxy-3-methylbutanoate <=> 3-Methyl-2-oxobutanoic acid + H2O (R04441, EC 4.2.1.9). Catalysed by dihydroxy-acid dehydratase: ilvD (WCV65_11720).

The pathway described above: Pantothenate and CoA biosynthesis - Metabacillus sediminis
KEGG pathway msee00770
Class: Metabolism > Metabolism of cofactors and vitamins

Modules complete in this genome
  Valine/isoleucine biosynthesis, pyruvate => valine / 2-oxobutanoate => isoleucine (M00019)
  Pantothenate biosynthesis, valine/L-aspartate => pantothenate (M00119)
  Coenzyme A biosynthesis, pantothenate => CoA (M00120)
